Hydrolases: glycosylases (EC 3.2) in the metabolic network maranas_iVS941_09292015 of Methanosarcina acetivorans (strain ATCC 35395 / DSM 2834 / JCM 12185 / C2A)

- bilirubin beta-diglucuronide glucuronosohydrolase (R04979): 3 Reduced acceptor + bilirubin IXalpha bis-beta-D-glucuronoside + 2 H2O <=> 2 D-glucuronate + D-Urobilinogen + 3 Acceptor [cytoplasm]. Genes: MA0035 or MA4370 or MA4371. EC 3.2.1.31
